# AMPK signaling pathway - Peromyscus maniculatus bairdii (prairie deer mouse)
KEGG pathway pmav04152
Organism: Peromyscus maniculatus bairdii (prairie deer mouse) (Eukaryotes > Animals > Mammals > Rodents)
Genes are placed on KEGG's reference pathway by orthology. The organism may not use every step.
Only part of this genome's gene assignments is listed here.
Class: Environmental Information Processing > Signal transduction

Interactions and regulation (reference wiring, genes placed by orthology):
- beta-D-Fructose 2,6-bisphosphate activates Pfkm/Pfkl/Pfkp.
- beta-D-Fructose 2,6-bisphosphate inhibits Fbp1/102925697 [FBP].
- Hnf4a induces expression of G6pc1/G6pc2/G6pc3 and Pck1.
- Lep activates Lepr.
- Map3k7 activates Prkaa1 group (Prkaa1, Prkaa2, Prkab1, Prkab2, Prkag3, Prkag1, Prkag2) by phosphorylation.
- Prkaa1 group inhibits Elavl1.
- Prkaa1 group activates Pfkfb1 group (Pfkfb1, Pfkfb2, Pfkfb3, Pfkfb4), Eef2k, Ppargc1a, Mlycd and the complex of Tsc1 + Tsc2 by phosphorylation.
- Prkaa1 group inhibits Crtc2, Gys2/Gys1, Lipe, Hmgcr, Acacb, Acaca, Mtor/Rptor/Akt1s1, Tbc1d1 and Cftr by phosphorylation.
- Prkaa1 group indirectly activates Cd36.
- Prkaa1 group indirectly inhibits Srebf1.
- Crtc2 induces expression of Pck1 and Ppargc1a.
- Eef2k inhibits Eef2.
- Elavl1 activates Ccnd1 and Ccna1/Ccna2.
- Ppargc1a changes state to Ppargc1a.
- Ppargc1a induces expression of Slc2a4.
- Tbc1d1 inhibits Rab2a group (Rab2a, Rab8a, Rab10, Rab14).
- Rab2a group activates Slc2a4.
- Srebf1 induces expression of Fasn and Acaca.
- The complex of Tsc1 + Tsc2 inhibits Rheb.
- Rheb activates Mtor/Rptor/Akt1s1.
- Mtor/Rptor/Akt1s1 activates Rps6kb2/Rps6kb1 and Pparg.
- Mtor/Rptor/Akt1s1 inhibits Eif4ebp1 and Ulk1.
- Creb1 group (Creb1, Creb3l2, Creb3l1, Creb3, Creb3l3, Creb3l4, Creb5) binds Crtc2.
- Adipoq activates Adipor2/Adipor1/143272493 [ADIPOR].
- Adipor2/Adipor1/143272493 [ADIPOR] indirectly activates Calcium cation.
- Calcium cation activates Camkk2.
- Camkk2 activates Prkaa1 group by phosphorylation.
- Adra1a indirectly activates Prkaa1 group.
- The complex of Strada/Stradb + Cab39l/Cab39 + Stk11 activates Prkaa1 group by phosphorylation.
- NAD+ activates Sirt1.
- Foxo1/Foxo3 changes state to Foxo1/Foxo3.
- Cidea inhibits Prkaa1 group.
- Malonyl-CoA inhibits Cpt1a/Cpt1b/Cpt1c.
- Igf1 activates Igf1r.
- Igf1r activates Irs1 group (Irs1, Irs2, Irs4, 102925735 [IRS3]).
- Irs1 group activates Pik3cb group (Pik3cb, Pik3ca, Pik3cd, Pik3r1, Pik3r2, Pik3r3).
- Pik3cb group activates Phosphatidylinositol-3,4,5-trisphosphate.
- Phosphatidylinositol-3,4,5-trisphosphate activates Pdpk1.
- Pdpk1 activates Akt1/Akt2/Akt3 by phosphorylation.
- Akt1/Akt2/Akt3 inhibits the complex of Tsc1 + Tsc2.
- Ins activates Insr.
- Insr activates Irs1 group.

Genes:
- Hmgcr (102910586): hydroxymethylglutaryl-CoA reductase (NADPH) [K00021; EC 1.1.1.34]
- Fasn (102909211): fatty acid synthase, animal type [K00665; EC 2.3.1.85]
- Gys2 (102907523): glycogen synthase [K00693; EC 2.4.1.11]
- Gys1 (102924877): glycogen synthase [K00693; EC 2.4.1.11]
- Pfkm (102906169): 6-phosphofructokinase 1 [K00850; EC 2.7.1.11]
- Pfkl (102917057): 6-phosphofructokinase 1 [K00850; EC 2.7.1.11]
- Pfkp (102917266): 6-phosphofructokinase 1 [K00850; EC 2.7.1.11]
- Pik3cb (102906892): phosphatidylinositol-4,5-bisphosphate 3-kinase catalytic subunit alpha/beta/delta [K00922; EC 2.7.1.153]
- Pik3ca (102918619): phosphatidylinositol-4,5-bisphosphate 3-kinase catalytic subunit alpha/beta/delta [K00922; EC 2.7.1.153]
- Pik3cd (102928290): phosphatidylinositol-4,5-bisphosphate 3-kinase catalytic subunit alpha/beta/delta [K00922; EC 2.7.1.153]
- G6pc1 (102911647): glucose-6-phosphatase [K01084; EC 3.1.3.9]
- G6pc2 (102920278): glucose-6-phosphatase [K01084; EC 3.1.3.9]
- G6pc3 (102928061): glucose-6-phosphatase [K01084; EC 3.1.3.9]
- Pfkfb3 (102907164): 6-phosphofructo-2-kinase / fructose-2,6-biphosphatase 3 [K01103; EC 2.7.1.105, 3.1.3.46]
- Mlycd (102925095): malonyl-CoA decarboxylase [K01578; EC 4.1.1.9]
- Pck1 (102928530): phosphoenolpyruvate carboxykinase (GTP) [K01596; EC 4.1.1.32]
- Acacb (102908300): acetyl-CoA carboxylase / biotin carboxylase 2 [K01946; EC 6.4.1.2, 6.3.4.14, 2.1.3.15]
- Pik3r1 (102905601): phosphoinositide-3-kinase regulatory subunit alpha/beta/delta [K02649]
- Pik3r2 (102908587): phosphoinositide-3-kinase regulatory subunit alpha/beta/delta [K02649]
- Pik3r3 (102926430): phosphoinositide-3-kinase regulatory subunit alpha/beta/delta [K02649]
- Eef2 (102925787): elongation factor 2 [K03234]
- Ppp2r1b (102903362): (RefSeq) serine\/threonine-protein phosphatase 2A 65 kDa regulatory subunit A beta isoform isoform X2 [K03456]
- 102925697: fructose-1,6-bisphosphatase I [K03841; EC 3.1.3.11]
- Fbp1 (102926013): fructose-1,6-bisphosphatase I [K03841; EC 3.1.3.11]
- Adra1a (102927553): adrenergic receptor alpha-1A [K04135]
- Ppp2r2c (102904150): (RefSeq) protein phosphatase 2, regulatory subunit B, gamma isoform X1 [K04354]
- Ppp2r2d (102910899): (RefSeq) serine\/threonine-protein phosphatase 2A 55 kDa regulatory subunit B delta isoform isoform X1 [K04354]
- Ppp2r2a (102918337): (RefSeq) serine\/threonine-protein phosphatase 2A 55 kDa regulatory subunit B alpha isoform [K04354]
- Ppp2r2b (102924620): (RefSeq) serine\/threonine-protein phosphatase 2A 55 kDa regulatory subunit B beta isoform isoform X7 [K04354]
- Ppp2cb (102913365): (RefSeq) serine\/threonine-protein phosphatase 2A catalytic subunit beta isoform [K04382; EC 3.1.3.16]
- Ppp2ca (121820861): (RefSeq) serine\/threonine-protein phosphatase 2A catalytic subunit alpha isoform [K04382; EC 3.1.3.16]
- Map3k7 (102904529): (RefSeq) mitogen-activated protein kinase kinase kinase 7 isoform X2 [K04427; EC 2.7.11.25]
- Akt1 (102913956): (RefSeq) RAC-alpha serine\/threonine-protein kinase [K04456; EC 2.7.11.1]
- Akt2 (102916483): (RefSeq) RAC-beta serine\/threonine-protein kinase isoform X1 [K04456; EC 2.7.11.1]
- Akt3 (102925608): (RefSeq) RAC-gamma serine\/threonine-protein kinase isoform X1 [K04456; EC 2.7.11.1]
- Ccnd1 (102915346): G1/S-specific cyclin-D1 [K04503]
- Ins (102928305): insulin [K04526]
- Insr (102928259): (RefSeq) insulin receptor isoform X1 [K04527; EC 2.7.10.1]
- Rps6kb2 (102910356): (RefSeq) ribosomal protein S6 kinase beta-2 [K04688; EC 2.7.11.1]
- Rps6kb1 (102921049): (RefSeq) ribosomal protein S6 kinase beta-1 isoform X2 [K04688; EC 2.7.11.1]
- Cftr (102925633): cystic fibrosis transmembrane conductance regulator [K05031; EC 5.6.1.6]
- Lepr (102912120): (RefSeq) leptin receptor isoform X4 [K05062]
- Igf1r (102917869): (RefSeq) insulin-like growth factor 1 receptor isoform X1 [K05087; EC 2.7.10.1]
- Lep (102919792): leptin [K05424]
- Igf1 (102916315): insulin-like growth factor 1 [K05459]
- Creb1 (102909153): cyclic AMP-responsive element-binding protein 1 [K05870]
- Cd36 (102926957): (RefSeq) platelet glycoprotein 4 [K06259]
- Pdpk1 (102908871): (RefSeq) 3-phosphoinositide-dependent protein kinase 1 isoform X1 [K06276; EC 2.7.11.1]
- Ccna1 (102907014): (RefSeq) cyclin-A1 [K06627]
- Ccna2 (102920273): (RefSeq) cyclin-A2 [K06627]
- Irs2 (102925488): insulin receptor substrate 2 [K07187]
- Lipe (102907366): hormone-sensitive lipase [K07188; EC 3.1.1.79]
- Slc2a4 (102910728): MFS transporter, SP family, solute carrier family 2 (facilitated glucose transporter), member 4 [K07191]
- Srebf1 (102917823): sterol regulatory element-binding transcription factor 1 [K07197]
- Prkaa1 (102912964): (RefSeq) 5'-AMP-activated protein kinase catalytic subunit alpha-1 isoform X1 [K07198; EC 2.7.11.31]
- Prkaa2 (102917053): (RefSeq) 5'-AMP-activated protein kinase catalytic subunit alpha-2 isoform X1 [K07198; EC 2.7.11.31]
- Prkab1 (102912712): 5'-AMP-activated protein kinase, regulatory beta subunit [K07199]
- Prkab2 (102915066): 5'-AMP-activated protein kinase, regulatory beta subunit [K07199]
- Prkag3 (102908929): 5'-AMP-activated protein kinase, regulatory gamma subunit [K07200]
- Prkag1 (102914507): 5'-AMP-activated protein kinase, regulatory gamma subunit [K07200]
- Prkag2 (102920786): 5'-AMP-activated protein kinase, regulatory gamma subunit [K07200]
- Foxo1 (102923303): forkhead box protein O1 [K07201]
- Ppargc1a (102927602): alpha peroxisome proliferator-activated receptor gamma coactivator 1-alpha [K07202]
- Mtor (102909047): (RefSeq) serine\/threonine-protein kinase mTOR [K07203; EC 2.7.11.1]
- Rptor (102926849): regulatory associated protein of mTOR [K07204]
- Eif4ebp1 (102925229): eukaryotic translation initiation factor 4E binding protein 1 [K07205]
- Tsc1 (102926319): tuberous sclerosis 1 [K07206]
- Tsc2 (102926104): tuberous sclerosis 2 [K07207]
- Rheb (102921108): Ras homolog enriched in brain [K07208]
- Hnf4a (102905628): hepatocyte nuclear factor 4-alpha [K07292]
- Adipoq (102917469): adiponectin [K07296]
- Adipor2 (102911008): adiponectin receptor [K07297]
- Adipor1 (102921256): adiponectin receptor [K07297]
- 143272493: adiponectin receptor [K07297]
- Stk11 (102907637): (RefSeq) serine\/threonine-protein kinase STK11 isoform X1 [K07298; EC 2.7.11.1]
- Camkk2 (102913974): (RefSeq) calcium\/calmodulin-dependent protein kinase kinase 2 isoform X1 [K07359; EC 2.7.11.17]
- Rab2a (102915830): Ras-related protein Rab-2A [K07877]
- Rab14 (102920345): Ras-related protein Rab-14 [K07881]
- Rab8a (102911432): (RefSeq) ras-related protein Rab-8A [K07901]
- Rab10 (102912319): Ras-related protein Rab-10 [K07903]
- Strada (102925631): (RefSeq) STE20-related kinase adapter protein alpha isoform X4 [K08271]
- Cab39l (102906951): calcium binding protein 39 [K08272]
- Cab39 (102918486): calcium binding protein 39 [K08272]
- Eef2k (102923517): (RefSeq) eukaryotic elongation factor 2 kinase isoform X1 [K08292; EC 2.7.11.20]
- Pparg (102904750): peroxisome proliferator-activated receptor gamma [K08530]
- Cpt1a (102923202): carnitine O-palmitoyltransferase 1, liver isoform [K08765; EC 2.3.1.21]
- Creb5 (102923834): cyclic AMP-responsive element-binding protein 5 [K09047]
- Creb3l2 (102916492): cyclic AMP-responsive element-binding protein 3 [K09048]
- Creb3l1 (102917159): cyclic AMP-responsive element-binding protein 3 [K09048]
- Creb3 (102918401): cyclic AMP-responsive element-binding protein 3 [K09048]
- Creb3l3 (102919478): cyclic AMP-responsive element-binding protein 3 [K09048]
- Creb3l4 (102925975): cyclic AMP-responsive element-binding protein 3 [K09048]
- Foxo3 (102921257): forkhead box protein O3 [K09408]
- Acaca (102914038): acetyl-CoA carboxylase / biotin carboxylase 1 [K11262; EC 6.4.1.2, 6.3.4.14, 2.1.3.15]
- Sirt1 (102911983): (RefSeq) NAD-dependent protein deacetylase sirtuin-1 [K11411; EC 2.3.1.286]
- Ppp2r3a (102926987): (RefSeq) serine\/threonine-protein phosphatase 2A regulatory subunit B'' subunit alpha isoform X2 [K11583]
- Ppp2r3c (102928623): (RefSeq) serine\/threonine-protein phosphatase 2A regulatory subunit B'' subunit gamma [K11583]
- Ppp2r5a (102910615): (RefSeq) serine\/threonine-protein phosphatase 2A 56 kDa regulatory subunit alpha isoform isoform X1 [K11584]
- Ppp2r5d (102912392): (RefSeq) serine\/threonine-protein phosphatase 2A 56 kDa regulatory subunit delta isoform isoform X2 [K11584]
- Ppp2r5c (102918830): (RefSeq) serine\/threonine-protein phosphatase 2A 56 kDa regulatory subunit gamma isoform isoform X7 [K11584]
- Ppp2r5b (102925586): (RefSeq) serine\/threonine-protein phosphatase 2A 56 kDa regulatory subunit beta isoform [K11584]
- Ppp2r5e (102926882): (RefSeq) serine\/threonine-protein phosphatase 2A 56 kDa regulatory subunit epsilon isoform isoform X1 [K11584]
- Elavl1 (102913235): ELAV-like protein 1 [K13088]
- Irs1 (102910396): insulin receptor substrate 1 [K16172]
- Akt1s1 (102907564): proline-rich AKT1 substrate 1 [K16184]
- Crtc2 (102924927): CREB-regulated transcription coactivator 2 [K16333]
- 102925735: insulin receptor substrate 3 [K17445]
- Irs4 (102911330): insulin receptor substrate 4 [K17446]
- Stradb (102921713): (RefSeq) STE20-related kinase adapter protein beta [K17532]
- Tbc1d1 (102904626): TBC1 domain family member 1 [K18341]
- Pfkfb1 (102904629): 6-phosphofructo-2-kinase / fructose-2,6-biphosphatase 1 [K19028; EC 2.7.1.105, 3.1.3.46]
- Pfkfb2 (102913892): 6-phosphofructo-2-kinase / fructose-2,6-biphosphatase 2 [K19029; EC 2.7.1.105, 3.1.3.46]
- Pfkfb4 (102912118): 6-phosphofructo-2-kinase / fructose-2,6-biphosphatase 4 [K19030; EC 2.7.1.105, 3.1.3.46]
- Cpt1b (102923480): carnitine O-palmitoyltransferase 1, muscle isoform [K19523; EC 2.3.1.21]
- Cpt1c (102911009): carnitine O-palmitoyltransferase 1, brain isoform [K19524; EC 2.3.1.21]
- Ulk1 (102926323): (RefSeq) serine\/threonine-protein kinase ULK1 isoform X1 [K21357; EC 2.7.11.1]
- Cidea (102907269): cell death activator CIDE-A [K25893]
